Pentose phosphate pathway in Pollutimonas bauzanensis

Class: Carbohydrate degradation. Proteins placed by automatic annotation (unreviewed entries).

Sub-pathway: D-ribose 5-phosphate from D-ribulose 5-phosphate (non-oxidative stage)
Step 1 of 1: ribose-5-phosphate isomerase (EC 5.3.1.6). Genes: rpiA (SAMN04488135_11782, A0A1M5ZR24)
  aldehydo-D-ribose 5-phosphate = D-ribulose 5-phosphate [RHEA:14657]

Sub-pathway: D-glyceraldehyde 3-phosphate and beta-D-fructose 6-phosphate from D-ribose 5-phosphate and D-xylulose 5-phosphate (non-oxidative stage)
Step 2 of 3: transaldolase (EC 2.2.1.2). Genes: tal (SAMN04488135_11099, A0A1M5YS58)
  D-sedoheptulose 7-phosphate + D-glyceraldehyde 3-phosphate = D-erythrose 4-phosphate + beta-D-fructose 6-phosphate [RHEA:17053]

Sub-pathway: D-ribulose 5-phosphate from D-glucose 6-phosphate (oxidative stage)
Step 1 of 3: glucose-6-phosphate dehydrogenase (NADP(+)) (EC 1.1.1.49); glucose-6-phosphate dehydrogenase [NAD(P)(+)] (EC 1.1.1.363). Genes: zwf (SAMN04488135_105117, A0A1M5W6V9), zwf (SAMN04488135_114109, A0A1M5ZFR2)
  D-glucose 6-phosphate + NADP(+) = 6-phospho-D-glucono-1,5-lactone + NADPH + H(+) [RHEA:15841]
Step 2 of 3: 6-phosphogluconolactonase (EC 3.1.1.31). Genes: pgl (SAMN04488135_114108, A0A1M5ZFS7)
  6-phospho-D-glucono-1,5-lactone + H2O = 6-phospho-D-gluconate + H(+) [RHEA:12556]

Not placed at a step:
Other members. Genes: SAMN04488135_105116 (A0A1M5W7L8)
